dTDP-L-rhamnose biosynthesis

Organism: Zea mays CML322
Source: MaizeGDB_E2P2_CML322 E2P2 pathway table (computationally predicted pathway/genome database)

Identifier: DTDPRHAMSYN-PWY
Pathway class: dTDP-sugar Biosynthesis
Evidence in the reference record: experimental

Summary (from the reference record of this pathway):
β-L-rhamnopyranose is a deoxysugar that functions as a building block of the glycan component of the lipopolysaccharide present in ECA, the enterobacterial common antigen, and of the O-antigens of many bacterial species [PMID 11114506, 14670712]. L-rhamnose is also a component of the plant cell wall pectic polysaccharides rhamnogalacturonan type I and rhamnogalacturonan type II and is present in diverse plant secondary metabolites including anthocyanins, flavonoids and triterpenoids. L-rhamnose has also been observed in archaebacteria. For example, it is the terminal saccharide of the tetrasaccharide attached to the surface (S)-layer glycoprotein Asn-498 of the halophilic archaeon Haloferax volcanii [PMID 22029420, 24194539, 24831810]. Some bacteria such as the actinomycete Saccharopolyspora spinosa also utilize β-L-rhamnopyranose as a component of secondary metabolites (see spinosyn A biosynthesis for an example) [PMID 11544225] [PMID 19126547]. Like most deoxysugars, β-L-rhamnopyranose is synthesized in the activated form of a nucleotide sugar - dTDP-β-L-rhamnose. However, at least in some plants, such as mung bean (Vigna radiata), both dTDP-β-L-rhamnose and UDP-β-L-rhamnose act as sugar donors for the rhamnosylation of flavonoids [PMID 13864832]. Biosynthesis starts with α-D-glucopyranose 1-phosphate, which is activated by dTTP and converted to dTDP-4-dehydro-6-deoxy-α-D-glucopyranose in two steps. The first enzyme of the pathway, RmlA (RfbA) (EC 2.7.7.24), catalyzes the transfer of a thymidylmonophosphate nucleotide to α-D-glucopyranose 1-phosphate [PMID 11053865]. The second enzyme, RmlB (EC 4.2.1.46), catalyzes the oxidation of the C4 hydroxyl group of the sugar, followed by dehydration [PMID 10666612, 11243820]. These two steps are common in the synthesis of many modified sugars used for O-antigen synthesis (see superpathway of dTDP-glucose-derived O-antigen building blocks biosynthesis). dTDP-4-dehydro-6-deoxy-α-D-glucopyranose is then converted to dTDP-4-dehydro-β-L-rhamnose by the action of RmlC (EC 5.1.3.13) [PMID 10089454, 10802738]. In most organisms this enzyme only participates in β-L-rhamnopyranose production, although in some streptomyces species it also participates in synthesis of dTDP-4-O-demethyl-β-L-noviose (see dTDP-4-O-demethyl-β-L-noviose biosynthesis) [PMID 15752721]. The final enzyme of this pathway, EC 1.1.1.133, dTDP-4-dehydrorhamnose reductase, reduces the carbon at the 4th position, resulting in β-L-rhamnopyranose [PMID 10666586]. The pathway is ubiquitous and highly conserved in both Gram-positive and Gram-negative bacteria. It is also found in plants, fungi, and lower eukaryotes [PMID 27009306]. The last two enzymatic activities (epimerase and reductase) are performed in plants by one bifunctional enzyme, NRS/ER [PMID 15020741].

Reaction steps:
1. D-glucopyranose 6-phosphate <=> α-D-glucopyranose 1-phosphate (EC 5.4.2.2; PHOSPHOGLUCMUT-RXN)
   enzyme: phosphoglucomutase (alpha-D-glucose-1,6-bisphosphate-dependent), encoded by Zm00025ab056560, Zm00025ab165660, Zm00025ab224410, Zm00025ab286010, Zm00025ab317410, Zm00025ab320220
2. dTTP + α-D-glucopyranose 1-phosphate + H+ => dTDP-α-D-glucose + diphosphate (EC 2.7.7.24; DTDPGLUCOSEPP-RXN)
   no enzyme is linked to this step in the database
3. dTDP-α-D-glucose => H2O + dTDP-4-dehydro-6-deoxy-α-D-glucopyranose (EC 4.2.1.46; DTDPGLUCDEHYDRAT-RXN)
   enzyme: dTDP-glucose 4,6-dehydratase, encoded by Zm00025ab272850
4. dTDP-4-dehydro-6-deoxy-α-D-glucopyranose => dTDP-4-dehydro-β-L-rhamnose (EC 5.1.3.13; DTDPDEHYDRHAMEPIM-RXN)
   enzyme: dTDP-4-dehydrorhamnose 3,5-epimerase, encoded by Zm00025ab260840
5. dTDP-4-dehydro-β-L-rhamnose + NADPH + H+ => dTDP-β-L-rhamnose + NADP+ (EC 1.1.1.133; DTDPDEHYRHAMREDUCT-RXN)
   enzyme: dTDP-4-dehydrorhamnose reductase, encoded by Zm00025ab260840

Genes (8): Zm00025ab056560, Zm00025ab165660, Zm00025ab224410, Zm00025ab286010, Zm00025ab317410, Zm00025ab320220, Zm00025ab272850, Zm00025ab260840
